Pathway: Wnt signaling pathway - Polistes fuscatus (common paper wasp)
KEGG pathway pfuc04310
Organism: Polistes fuscatus (common paper wasp) (Eukaryotes > Animals > Insects > Hymenoptera)
Projected from a reference pathway through KEGG orthologs, so not all of it need apply to this organism.
Class: Environmental Information Processing > Signal transduction

Wnt proteins are secreted morphogens that are required for basic developmental processes, such as cell-fate specification, progenitor-cell proliferation and the control of asymmetric cell division, in many different species and organs. There are at least three different Wnt pathways: the canonical pathway, the planar cell polarity (PCP) pathway and the Wnt/Ca2+ pathway. In the canonical Wnt pathway, the major effect of Wnt ligand binding to its receptor is the stabilization of cytoplasmic beta-catenin through inhibition of the bea-catenin degradation complex. Beta-catenin is then free to enter the nucleus and activate Wnt-regulated genes through its interaction with TCF (T-cell factor) family transcription factors and concomitant recruitment of coactivators. Planar cell polarity (PCP) signaling leads to the activation of the small GTPases RHOA (RAS homologue gene-family member A) and RAC1, which activate the stress kinase JNK (Jun N-terminal kinase) and ROCK (RHO-associated coiled-coil-containing protein kinase 1) and leads to remodelling of the cytoskeleton and changes in cell adhesion and motility. WNT-Ca2+ signalling is mediated through G proteins and phospholipases and leads to transient increases in cytoplasmic free calcium that subsequently activate the kinase PKC (protein kinase C) and CAMKII (calcium calmodulin mediated kinase II) and the phosphatase calcineurin.

Interactions and regulation (reference wiring, genes placed by orthology)
- por activates Wnt10 group (Wnt10, wg, 122523439 [WNT4], 122517106 [WNT5], 122523130 [WNT6], 122514807 [WNT7], 122513995 [WNT11]).
- Wnt10 group activates fz2 group (fz2, fz, 122523195 [FZD4], 122518776 [FZD9_10]) and arr.
- arr binds fz2 group.
- fz2 group acts indirectly on dsh.
- dsh inhibits 122514821 [GSK3B].
- dsh binds CkIIalpha/CkIIbeta.
- 122514821 [GSK3B] inhibits 122521886 [CTNNB1] by phosphorylation.
- Notum inhibits Wnt10 group.
- Pka-C1/122517596 [PKA] binds Psn.
- Pka-C1/122517596 [PKA] inhibits 122514821 [GSK3B].
- Pka-C1/122517596 [PKA] phosphorylates 122521886 [CTNNB1].
- Psn activates 122521886 [CTNNB1].
- 122524380 [CSNK1A] binds Axn and 122521886 [CTNNB1].
- Axn binds 122523611 [CSNK1E], dsh, 122514821 [GSK3B], 122518035 [APC] and 122521886 [CTNNB1].
- 122518035 [APC] binds 122521886 [CTNNB1] and dsh.
- 122526546 [MAP3K7] phosphorylates nmo.
- Sirt1 inhibits 122521886 [CTNNB1].
- pont binds 122521886 [CTNNB1].
- shf inhibits Wnt10 group.
- 122514382 [BAMBI] activates arr and fz2 group by binding.
- 122514382 [BAMBI] activates dsh.
- 122517513 [APCDD1] inhibits Wnt10 group and arr.
- 122518035 [APC] binds SkpA.
- SkpA binds 122518088 [TBL1].
- 122518088 [TBL1] binds 122518035 [APC].
- 122518088 [TBL1] ubiquitinates 122521886 [CTNNB1].
- 122518257 [SIAH1] binds 122523033 [CACYBP] and 122521886 [CTNNB1].
- 122523033 [CACYBP] binds SkpA.
- slmb ubiquitinates 122521886 [CTNNB1].
- slmb binds SkpA.
- SkpA binds Cul1.
- Cul1 binds Roc1a.
- Rho1 acts indirectly on bsk.
- Rho1 dissociates from DAAM.
- DAAM binds dsh.
- dsh acts indirectly on Mtl/Rac1/122521113 [RAC1].
- dsh binds Vang and 122523447 [PRICKLE].
- 122523447 [PRICKLE] binds Vang.
- Mtl/Rac1/122521113 [RAC1] activates bsk.
- 122513995 [WNT11] activates fz2 group.
- fz2 group binds dlp, Ror/122520547 [ROR1] and dnt/122519235 [RYK].
- 122517106 [WNT5] activates fz2 group.
- fz2 group acts indirectly on norpA/Plc21C/122523343 [PLCB].
- norpA/Plc21C/122523343 [PLCB] is linked to CaMKII, 122519699 [PPP3C]/122525217 [PPP3R] and Pkc53E via Calcium cation.

Genes
- por (122522876): protein-serine O-palmitoleoyltransferase porcupine [K00181; EC 2.3.1.250]
- wg (122523143): protein wingless [K03209]
- 122523439: protein Wnt-1-like [K00408]
- 122517106: protein Wnt-5b-like [K00444]
- 122523130: protein Wnt-6-like [K00445]
- 122514807: protein Wnt-7b-like [K00572]
- Wnt10 (122523128): protein Wnt-10b [K01357]
- 122513995: protein Wnt-11b-1-like [K01384]
- Notum (122524132): palmitoleoyl-protein carboxylesterase NOTUM isoform X1 [K19882; EC 3.1.1.98]
- shf (122524707): protein shifted [K01691]
- dally (122516498): division abnormally delayed protein [K02306]
- rk (122522455): lutropin-choriogonadotropic hormone receptor isoform X1 [K08399]
- fz (122519106): frizzled-2 [K02432]
- 122523195: frizzled-4 [K02354]
- fz2 (122524164): frizzled-2 isoform X1 [K02375]
- 122518776: frizzled-10-like [K02842]
- arr (122525460): low-density lipoprotein receptor-related protein 6 [K03068]
- 122514382: BMP and activin membrane-bound inhibitor homolog [K10162]
- 122517513: protein APCDD1-like [K25812]
- 122523611: casein kinase I-like [K08960; EC 2.7.11.1]
- dsh (122521449): segment polarity protein dishevelled homolog DVL-3 isoform X1 [K02353]
- CkIIalpha (122525054): casein kinase II subunit alpha isoform X1 [K03097; EC 2.7.11.1]
- CkIIbeta (122519397): casein kinase II subunit beta isoform X1 [K03115]
- 122514821: glycogen synthase kinase-3 beta-like isoform X1 [K03083; EC 2.7.11.26]
- 122521886: armadillo segment polarity protein isoform X1 [K02105]
- Axn (122522249): axin isoform X1 [K02157]
- 122518035: uncharacterized protein LOC122518035 isoform X1 [K02085]
- 122524380: casein kinase I-like [K08957; EC 2.7.11.1]
- Cby (122525080): protein chibby homolog 1 [K23402]
- 122523211: LOW QUALITY PROTEIN: colorectal mutant cancer protein [K26734]
- Sirt1 (122526311): NAD-dependent protein deacetylase sirtuin-1 [K11411; EC 2.3.1.286]
- CtBP (122520738): LOW QUALITY PROTEIN: C-terminal-binding protein [K04496; EC 1.1.1.428]
- gro (122519741): protein groucho-like [K04497]
- 122526241: protein groucho-like isoform X1 [K04497]
- 122526502: protein groucho-like isoform X1 [K04497]
- p120ctn (122514251): catenin delta-2-like isoform X1 [K23491]
- 122524364: histone acetyltransferase p300-like [K04498; EC 2.3.1.48]
- pont (122514584): ruvB-like helicase 1 [K04499; EC 5.6.2.4]
- Med (122519342): mothers against decapentaplegic homolog 4 isoform X1 [K04501]
- Smox (122514529): mothers against decapentaplegic homolog 2 [K23605]
- 122526546: mitogen-activated protein kinase kinase kinase 7-like isoform X1 [K04427; EC 2.7.11.25]
- nmo (122525645): serine/threonine-protein kinase NLK isoform X1 [K04468; EC 2.7.11.24]
- Myc (122514299): transcriptional regulator Myc-A-like [K04377]
- Jra (122525592): transcription factor AP-1-like [K04448]
- 122525603: transcription factor AP-1-like [K04448]
- kay (122513766): transcription factor kayak-like [K04502]
- CycD (122523377): G1/S-specific cyclin-D2 [K10151]
- Psn (122513474): presenilin homolog isoform X1 [K04505; EC 3.4.23.-]
- Pka-C1 (122515668): cAMP-dependent protein kinase catalytic subunit 1 [K04345; EC 2.7.11.11]
- 122517596: cAMP-dependent protein kinase catalytic subunit beta-like [K04345; EC 2.7.11.11]
- 122518257: E3 ubiquitin-protein ligase SIAH1-like isoform X1 [K04506; EC 2.3.2.27]
- 122523033: calcyclin-binding protein isoform X1 [K04507]
- SkpA (122524126): S-phase kinase-associated protein 1 [K03094]
- 122518088: F-box-like/WD repeat-containing protein TBL1X isoform X1 [K04508]
- slmb (122526558): beta-TrCP isoform X1 [K03362]
- Cul1 (122520009): cullin-1 isoform X1 [K03347]
- Roc1a (122515250): RING-box protein 1A [K03868; EC 2.3.2.32]
- dlp (122520217): glypican-6 [K08110]
- Ror (122519926): tyrosine-protein kinase transmembrane receptor Ror isoform X1 [K05122; EC 2.7.10.1]
- 122520547: tyrosine-protein kinase transmembrane receptor Ror-like isoform X1 [K05122; EC 2.7.10.1]
- 122519235: tyrosine-protein kinase Drl isoform X1 [K05128; EC 2.7.10.1]
- dnt (122519973): tyrosine-protein kinase Dnt-like isoform X1 [K05128; EC 2.7.10.1]
- Vang (122522327): vang-like protein 2-B isoform X1 [K04510]
- 122523447: protein prickle-like isoform X1 [K04511]
- DAAM (122518043): disheveled-associated activator of morphogenesis 1 isoform X1 [K04512]
- Rho1 (122525974): ras-like GTP-binding protein Rho1 isoform X1 [K04513]
- Mtl (122519729): ras-related C3 botulinum toxin substrate 1 [K04392]
- 122521113: ras-like GTP-binding protein RhoL [K04392]
- Rac1 (122524025): ras-related protein Rac1 [K04392]
- bsk (122525358): stress-activated protein kinase JNK isoform X1 [K04440; EC 2.7.11.24]
- norpA (122521527): 1-phosphatidylinositol 4,5-bisphosphate phosphodiesterase isoform X1 [K05858; EC 3.1.4.11]
- Plc21C (122522444): 1-phosphatidylinositol 4,5-bisphosphate phosphodiesterase classes I and II isoform X1 [K05858; EC 3.1.4.11]
- 122523343: 1-phosphatidylinositol 4,5-bisphosphate phosphodiesterase-like isoform X1 [K05858; EC 3.1.4.11]
- CaMKII (122516615): calcium/calmodulin-dependent protein kinase type II alpha chain isoform X1 [K04515; EC 2.7.11.17]
- 122519699: serine/threonine-protein phosphatase 2B catalytic subunit 2-like isoform X1 [K04348; EC 3.1.3.16]
- 122525217: calcineurin subunit [K06268]
- Pkc53E (122513518): protein kinase C, brain isozyme isoform X1 [K02677; EC 2.7.11.13]
